Pathway: Pentose phosphate pathway - Ignavigranum ruoffiae
KEGG pathway iru00030
Organism: Ignavigranum ruoffiae (Prokaryotes > Bacteria > Bacilli > Ignavigranum)
Genes are placed on KEGG's reference pathway by orthology. The organism may not use every step.
Only part of this genome's gene assignments is listed here.
Class: Metabolism > Carbohydrate metabolism

[Pentose phosphate pathway, non-oxidative phase, fructose-6P => ribose-5P (module M00007, complete in this genome)]
Step 1: D-Fructose 6-phosphate + D-Glyceraldehyde 3-phosphate <=> D-Erythrose 4-phosphate + D-Xylulose 5-phosphate (R01067, EC 2.2.1.1). Catalysed by transketolase: tkt (M0R79_01115).
Step 2: D-Erythrose 4-phosphate + D-Fructose 6-phosphate <=> Sedoheptulose 7-phosphate + D-Glyceraldehyde 3-phosphate. Sedoheptulose 7-phosphate + D-Glyceraldehyde 3-phosphate <=> D-Erythrose 4-phosphate + D-Fructose 6-phosphate (R08575, EC 2.2.1.2). Catalysed by transaldolase: fsa (M0R79_01120).
Step 3: Sedoheptulose 7-phosphate + D-Glyceraldehyde 3-phosphate <=> D-Ribose 5-phosphate + D-Xylulose 5-phosphate (R01641, EC 2.2.1.1). Catalysed by transketolase: tkt.
Step 4: D-Xylulose 5-phosphate <=> D-Ribulose 5-phosphate. D-Ribulose 5-phosphate <=> D-Xylulose 5-phosphate (R01529, EC 5.1.3.1). Catalysed by ribulose-phosphate 3-epimerase: rpe (M0R79_07135).
Step 5: D-Ribulose 5-phosphate <=> D-Ribose 5-phosphate. D-Ribose 5-phosphate <=> D-Ribulose 5-phosphate (R01056, EC 5.3.1.6). Catalysed by ribose 5-phosphate isomerase A: rpiA (M0R79_01615).

[Pentose phosphate pathway (Pentose phosphate cycle) (module M00004, partly present)]
Step 1: beta-D-Glucose 6-phosphate => D-Glucono-1,5-lactone 6-phosphate. beta-D-Glucose 6-phosphate + NADP+ <=> D-Glucono-1,5-lactone 6-phosphate + NADPH + H+ (R02736, EC 1.1.1.363, 1.1.1.49). Catalysed by glucose-6-phosphate 1-dehydrogenase: zwf (M0R79_08315). Alternatively: beta-D-Glucose 6-phosphate + NAD+ <=> D-Glucono-1,5-lactone 6-phosphate + NADH + H+ (R10907, EC 1.1.1.363). Catalysed by glucose-6-phosphate 1-dehydrogenase: zwf.
Step 2: D-Glucono-1,5-lactone 6-phosphate => 6-Phospho-D-gluconate. Reaction R02035.
Step 3: 6-Phospho-D-gluconate => D-Ribulose 5-phosphate. 6-Phospho-D-gluconate + NADP+ <=> D-Ribulose 5-phosphate + CO2 + NADPH + H+ (R01528, EC 1.1.1.44). Catalysed by 6-phosphogluconate dehydrogenase: gndA (M0R79_08215). Alternatively: 6-Phospho-D-gluconate + NAD+ <=> D-Ribulose 5-phosphate + CO2 + NADH + H+ (R10221, EC 1.1.1.343). Catalysed by 6-phosphogluconate dehydrogenase: gndA.
Step 4: D-Ribulose 5-phosphate <=> D-Xylulose 5-phosphate. Reaction R01529 (rpe), as in step 4 of module M00007.
Step 5: From the product of step 3: D-Ribulose 5-phosphate <=> D-Ribose 5-phosphate. Reaction R01056 (rpiA), as in step 5 of module M00007.
Step 6: D-Ribose 5-phosphate + D-Xylulose 5-phosphate <=> Sedoheptulose 7-phosphate + D-Glyceraldehyde 3-phosphate. Reaction R01641 (tkt), as in step 3 of module M00007.
Step 7: Sedoheptulose 7-phosphate + D-Glyceraldehyde 3-phosphate <=> D-Erythrose 4-phosphate + D-Fructose 6-phosphate. Reaction R08575 (fsa), as in step 2 of module M00007.
Step 8: D-Erythrose 4-phosphate + D-Xylulose 5-phosphate <=> D-Fructose 6-phosphate + D-Glyceraldehyde 3-phosphate. Reaction R01067 (tkt), as in step 1 of module M00007.
Step 9: D-Fructose 6-phosphate <=> alpha-D-Glucose 6-phosphate. Reaction R13199.
Step 10: alpha-D-Glucose 6-phosphate <=> beta-D-Glucose 6-phosphate. Reaction R02739.

[Further reactions]
  D-Fructose 6-phosphate => D-Fructose 1,6-bisphosphate. ATP + D-Fructose 6-phosphate <=> ADP + D-Fructose 1,6-bisphosphate (R00756, EC 2.7.1.11). Catalysed by 6-phosphofructokinase 1: pfkA (M0R79_08115).
  2-Dehydro-3-deoxy-6-phospho-D-gluconate <=> D-Glyceraldehyde 3-phosphate + Pyruvate (R05605, EC 4.1.2.14). Catalysed by 2-dehydro-3-deoxyphosphogluconate aldolase / (4S)-4-hydroxy-2-oxoglutarate aldolase: eda (M0R79_04295).
  D-Ribose <=> D-Ribose 5-phosphate. ATP + D-Ribose <=> ADP + D-Ribose 5-phosphate (R01051, EC 2.7.1.15). Catalysed by ribokinase: rbsK (M0R79_01220).
  alpha-D-Ribose 1-phosphate <=> D-Ribose 5-phosphate (R01057, EC 5.4.2.7). Catalysed by phosphopentomutase: deoB (M0R79_08095).
  2-Deoxy-D-ribose 1-phosphate <=> 2-Deoxy-D-ribose 5-phosphate (R02749, EC 5.4.2.7). Catalysed by phosphopentomutase: deoB.
  2-Deoxy-D-ribose 5-phosphate <=> D-Glyceraldehyde 3-phosphate. 2-Deoxy-D-ribose 5-phosphate <=> D-Glyceraldehyde 3-phosphate + Acetaldehyde (R01066, EC 4.1.2.4). Catalysed by deoxyribose-phosphate aldolase: deoC (M0R79_08545).
  Deoxyribose <=> 2-Deoxy-D-ribose 5-phosphate. 2-Deoxy-D-ribose 5-phosphate + ADP <=> Deoxyribose + ATP (R02750, EC 2.7.1.15). Catalysed by ribokinase: rbsK.

[Modules complete in this genome]
  Pentose phosphate pathway, non-oxidative phase, fructose-6P => ribose-5P (M00007)
